Thiamine diphosphate biosynthesis in Caballeronia terrestris

Class: Cofactor biosynthesis. Proteins placed by automatic annotation (unreviewed entries).

Sub-pathway: 4-methyl-5-(2-phosphoethyl)-thiazole from 5-(2-hydroxyethyl)-4-methylthiazole
Step 1 of 1: hydroxyethylthiazole kinase (EC 2.7.1.50). Genes: thiM (AWB67_04033, A0A158JML2)
  5-(2-hydroxyethyl)-4-methylthiazole + ATP = 4-methyl-5-(2-phosphooxyethyl)-thiazole + ADP + H(+) [RHEA:24212]

Sub-pathway: thiamine phosphate from 4-amino-2-methyl-5-diphosphomethylpyrimidine and 4-methyl-5-(2-phosphoethyl)-thiazole
Step 1 of 1: thiamine phosphate synthase (EC 2.5.1.3). Genes: thiE (AWB67_04032, A0A158JP62)
  4-methyl-5-(2-phosphooxyethyl)-thiazole + 4-amino-2-methyl-5-(diphosphooxymethyl)pyrimidine + H(+) = thiamine phosphate + diphosphate [RHEA:22328]
  2-[(2R,5Z)-2-carboxy-4-methylthiazol-5(2H)-ylidene]ethyl phosphate + 4-amino-2-methyl-5-(diphosphooxymethyl)pyrimidine + 2 H(+) = thiamine phosphate + CO2 + diphosphate [RHEA:47844]
  2-(2-carboxy-4-methylthiazol-5-yl)ethyl phosphate + 4-amino-2-methyl-5-(diphosphooxymethyl)pyrimidine + 2 H(+) = thiamine phosphate + CO2 + diphosphate [RHEA:47848]

Sub-pathway: thiamine diphosphate from thiamine phosphate
Step 1 of 1: thiamine-phosphate kinase (EC 2.7.4.16). Genes: thiL (AWB67_00574, A0A158FFJ5)
  thiamine phosphate + ATP = thiamine diphosphate + ADP [RHEA:15913]

Not placed at a step:
Member: phosphomethylpyrimidine synthase (EC 4.1.99.17). Genes: thiC (AWB67_03125, A0A158J1D2)
  5-amino-1-(5-phospho-beta-D-ribosyl)imidazole + S-adenosyl-L-methionine = 4-amino-2-methyl-5-(phosphooxymethyl)pyrimidine + CO + 5'-deoxyadenosine + formate + L-methionine + 3 H(+) [RHEA:24840]
Member: thiazole synthase (EC 2.8.1.10). Genes: thiG (AWB67_03897, A0A158JKM5)
  [ThiS sulfur-carrier protein]-C-terminal-Gly-aminoethanethioate + 2-iminoacetate + 1-deoxy-D-xylulose 5-phosphate = [ThiS sulfur-carrier protein]-C-terminal Gly-Gly + 2-[(2R,5Z)-2-carboxy-4-methylthiazol-5(2H)-ylidene]ethyl phosphate + 2 H2O + H(+) [RHEA:26297]
Other members. Genes: AWB67_00389 (A0A158F8G4), AWB67_04031 (A0A158JMJ5)
